One subsystem of EMBL GEMs Pseudorhodoplanes sinuspersici RIPI110, a genome-scale metabolic model of Pseudorhodoplanes sinuspersici RIPI110: 4 reactions and 4 genes.
The model file names no subsystems; reactions are grouped by the subsystem or pathway that their identifiers have in BiGG, VMH, KEGG or MetaCyc, so a group may be only a fragment of its pathway.

- L-2-Amino-3-oxobutanoate + Coenzyme A -> Acetyl-CoA + Glycine in the cytosol. Glycine C acetyltransferase  irreversible (EC 2.3.1.37), encoded by WP_086090772.1.
- L-Homoserine + Nicotinamide adenine dinucleotide <-> L-Aspartate 4-semialdehyde + H+ + Nicotinamide adenine dinucleotide - reduced in the cytosol. HSDx (EC 1.1.1.3), encoded by WP_086090344.1.
- L-Allo-threonine -> Acetaldehyde + Glycine in the cytosol. L-allo-Threonine Aldolase (EC 4.1.2.5), encoded by WP_086088884.1 or WP_086089945.1.
- L-Threonine -> Acetaldehyde + Glycine in the cytosol. Threonine aldolase (EC 4.1.2.5), encoded by WP_086088884.1 or WP_086089945.1.

Subsystem: Glycine, serine, alanine, and threonine metabolism